Pathway: Tyrosine metabolism - Afipia carboxidovorans OM4
KEGG pathway oco00350
Organism: Afipia carboxidovorans OM4 (Prokaryotes > Bacteria > Alphaproteobacteria > Afipia)
Derived from the reference map by orthology, which does not show that the pathway is active here.
Class: Metabolism > Amino acid metabolism

## Reactions
* L-Tyrosine <=> 3-(4-Hydroxyphenyl)pyruvate. L-Tyrosine + 2-Oxoglutarate <=> 3-(4-Hydroxyphenyl)pyruvate + L-Glutamate (R00734, EC 2.6.1.1, 2.6.1.9). Catalysed by aspartate aminotransferase: aatA (OCA4_c09350); histidinol-phosphate aminotransferase: hisC (OCA4_c31270).
* Tyramine => 4-Hydroxyphenylacetaldehyde. Tyramine + H2O + Oxygen <=> 4-Hydroxyphenylacetaldehyde + Ammonia + Hydrogen peroxide (R02382, EC 1.4.3.4). Catalysed by monoamine oxidase: OCA4_c02180.
* 3-Fumarylpyruvate => Pyruvate + Fumarate. 3-Fumarylpyruvate + H2O <=> Fumarate + Pyruvate (R01085, EC 3.7.1.20). Catalysed by fumarylpyruvate hydrolase: OCA4_c17890, OCA4_c26480.
* Succinate semialdehyde => Succinate. Succinate semialdehyde + NAD+ + H2O <=> Succinate + NADH + H+ (R00713, EC 1.2.1.16). Catalysed by succinate-semialdehyde dehydrogenase / glutarate-semialdehyde dehydrogenase: gabD (OCA4_c10270).
* Succinate semialdehyde => Succinate. Succinate semialdehyde + NADP+ + H2O <=> Succinate + NADPH + H+ (R00714, EC 1.2.1.16, 1.2.1.79). Catalysed by succinate-semialdehyde dehydrogenase / glutarate-semialdehyde dehydrogenase: gabD.
* Dopamine => 3,4-Dihydroxyphenylacetaldehyde. Dopamine + H2O + Oxygen <=> 3,4-Dihydroxyphenylacetaldehyde + Ammonia + Hydrogen peroxide (R04300, EC 1.4.3.4). Catalysed by monoamine oxidase: OCA4_c02180.
* 3-Methoxytyramine => 3-Methoxy-4-hydroxyphenylacetaldehyde. 3-Methoxytyramine + H2O + Oxygen <=> 3-Methoxy-4-hydroxyphenylacetaldehyde + Hydrogen peroxide + Ammonia (R04890, EC 1.4.3.4). Catalysed by monoamine oxidase: OCA4_c02180.
* L-Noradrenaline => 3,4-Dihydroxymandelaldehyde. L-Noradrenaline + H2O + Oxygen <=> 3,4-Dihydroxymandelaldehyde + Ammonia + Hydrogen peroxide (R02532, EC 1.4.3.4). Catalysed by monoamine oxidase: OCA4_c02180.
* L-Normetanephrine => 3-Methoxy-4-hydroxyphenylglycolaldehyde. L-Normetanephrine + H2O + Oxygen <=> 3-Methoxy-4-hydroxyphenylglycolaldehyde + Ammonia + Hydrogen peroxide (R04893, EC 1.4.3.4). Catalysed by monoamine oxidase: OCA4_c02180.
* L-Adrenaline => 3,4-Dihydroxymandelaldehyde. L-Adrenaline + H2O + Oxygen <=> 3,4-Dihydroxymandelaldehyde + Methylamine + Hydrogen peroxide (R02919, EC 1.4.3.4). Catalysed by monoamine oxidase: OCA4_c02180.
* L-Metanephrine => 3-Methoxy-4-hydroxyphenylglycolaldehyde. L-Metanephrine + H2O + Oxygen <=> 3-Methoxy-4-hydroxyphenylglycolaldehyde + Hydrogen peroxide + Methylamine (R04894, EC 1.4.3.4). Catalysed by monoamine oxidase: OCA4_c02180.
* 3,4-Dihydroxyphenylethyleneglycol <=> 3,4-Dihydroxymandelaldehyde. 3,4-Dihydroxyphenylethyleneglycol + NAD+ <=> 3,4-Dihydroxymandelaldehyde + NADH + H+ (R04880, EC 1.1.1.1). Catalysed by S-(hydroxymethyl)glutathione dehydrogenase / alcohol dehydrogenase: OCA4_c12230, adhI (OCA4_c22740); alcohol dehydrogenase, propanol-preferring: adh1 (OCA4_c12500), adh2 (OCA4_c16840).
